Pathway: Carbon fixation in photosynthetic organisms - Roseivivax sp. THAF197b
KEGG pathway rot00710
Organism: Roseivivax sp. THAF197b (Prokaryotes > Bacteria > Alphaproteobacteria > Roseivivax)
Projected from a reference pathway through KEGG orthologs, so not all of it need apply to this organism.
Class: Metabolism > Energy metabolism

CAM (Crassulacean acid metabolism), light (module M00169, complete in this genome):
1) (S)-Malate <=> Pyruvate + CO2. (S)-Malate + NADP+ <=> Pyruvate + CO2 + NADPH + H+ (R00216, EC 1.1.1.40). Catalysed by malate dehydrogenase (oxaloacetate-decarboxylating)(NADP+): maeB (FIV09_03075), tme (FIV09_17895).
2) Pyruvate => Phosphoenolpyruvate. ATP + Pyruvate + Orthophosphate <=> AMP + Phosphoenolpyruvate + Diphosphate (R00206, EC 2.7.9.1). Catalysed by pyruvate, orthophosphate dikinase: ppdK (FIV09_10640).

Reductive pentose phosphate cycle (Calvin cycle) (module M00165, partly present):
1) CO2 + D-Ribulose 1,5-bisphosphate => 3-Phospho-D-glycerate. Reaction R00024. No gene is listed for this step.
2) 3-Phospho-D-glycerate => 3-Phospho-D-glyceroyl phosphate. ATP + 3-Phospho-D-glycerate <=> ADP + 3-Phospho-D-glyceroyl phosphate (R01512, EC 2.7.2.3). Catalysed by phosphoglycerate kinase: pgk (FIV09_04800).
3) 3-Phospho-D-glyceroyl phosphate => D-Glyceraldehyde 3-phosphate. D-Glyceraldehyde 3-phosphate + Orthophosphate + NAD+ <=> 3-Phospho-D-glyceroyl phosphate + NADH + H+ (R01061, EC 1.2.1.12). Catalysed by glyceraldehyde 3-phosphate dehydrogenase (phosphorylating): gap2 (FIV09_04055), gap3 (FIV09_09970), gapA (FIV09_09980).
4) D-Glyceraldehyde 3-phosphate <=> Glycerone phosphate (R01015, EC 5.3.1.1). Catalysed by triosephosphate isomerase (TIM): tpiA (FIV09_05240).
5) D-Glyceraldehyde 3-phosphate + Glycerone phosphate => D-Fructose 1,6-bisphosphate. D-Fructose 1,6-bisphosphate <=> Glycerone phosphate + D-Glyceraldehyde 3-phosphate (R01068, EC 4.1.2.13). Catalysed by fructose-bisphosphate aldolase, class I: fda (FIV09_11455).
6) D-Fructose 1,6-bisphosphate => D-Fructose 6-phosphate. D-Fructose 1,6-bisphosphate + H2O <=> D-Fructose 6-phosphate + Orthophosphate (R00762, EC 3.1.3.11). Catalysed by fructose-1,6-bisphosphatase II / sedoheptulose-1,7-bisphosphatase: glpX (FIV09_07375).
7) D-Fructose 6-phosphate + D-Glyceraldehyde 3-phosphate <=> D-Erythrose 4-phosphate + D-Xylulose 5-phosphate (R01067, EC 2.2.1.1). Catalysed by transketolase: tktA (FIV09_09950).
8) D-Erythrose 4-phosphate + Glycerone phosphate => Sedoheptulose 1,7-bisphosphate. Sedoheptulose 1,7-bisphosphate <=> Glycerone phosphate + D-Erythrose 4-phosphate (R01829, EC 4.1.2.13). Catalysed by fructose-bisphosphate aldolase, class I: fda.
9) From the product of step 7: D-Erythrose 4-phosphate + D-Fructose 6-phosphate => Sedoheptulose 7-phosphate + D-Glyceraldehyde 3-phosphate. Sedoheptulose 7-phosphate + D-Glyceraldehyde 3-phosphate <=> D-Erythrose 4-phosphate + D-Fructose 6-phosphate (R08575, EC 2.2.1.2). Catalysed by transaldolase: tal (FIV09_14605).
10) From the product of step 8: Sedoheptulose 1,7-bisphosphate => Sedoheptulose 7-phosphate. Sedoheptulose 1,7-bisphosphate + H2O <=> Sedoheptulose 7-phosphate + Orthophosphate (R01845, EC 3.1.3.11, 3.1.3.37). Catalysed by fructose-1,6-bisphosphatase II / sedoheptulose-1,7-bisphosphatase: glpX.
11) Sedoheptulose 7-phosphate + D-Glyceraldehyde 3-phosphate <=> D-Ribose 5-phosphate + D-Xylulose 5-phosphate (R01641, EC 2.2.1.1). Catalysed by transketolase: tktA.
12) D-Ribose 5-phosphate <=> D-Ribulose 5-phosphate (R01056, EC 5.3.1.6). Catalysed by ribose 5-phosphate isomerase A: rpiA (FIV09_04335).
13) From the product of step 11: D-Xylulose 5-phosphate => D-Ribulose 5-phosphate. D-Ribulose 5-phosphate <=> D-Xylulose 5-phosphate (R01529, EC 5.1.3.1). Catalysed by ribulose-phosphate 3-epimerase: rpe (FIV09_02755).
14) D-Ribulose 5-phosphate => D-Ribulose 1,5-bisphosphate. Reaction R01523. No gene is listed for this step.

Further reactions:
* Oxaloacetate => (S)-Malate. (S)-Malate + NAD+ <=> Oxaloacetate + NADH + H+ (R00342, EC 1.1.1.37). Catalysed by malate dehydrogenase: mdh1 (FIV09_01365).
* Oxaloacetate => Phosphoenolpyruvate. ATP + Oxaloacetate <=> ADP + Phosphoenolpyruvate + CO2 (R00341, EC 4.1.1.49). Catalysed by phosphoenolpyruvate carboxykinase (ATP): pckA (FIV09_15410).

Modules complete in this genome:
* CAM (Crassulacean acid metabolism), light (M00169)
